# glysoja_010662 targets (part 1 of 2)

Organism: Glycine soja
Source: PlantRegMap
Method: promoter motif matches that lie in conserved elements or pass the FunTFBS conservation filter

Targets with a functional binding site (FunTFBS) (672):
glysoja_000016, glysoja_000019, glysoja_000296, glysoja_000387, glysoja_000446, glysoja_000542, glysoja_000700, glysoja_000983, glysoja_001012, glysoja_001172, glysoja_001259, glysoja_001260, glysoja_001450, glysoja_001545, glysoja_001586, glysoja_001597, glysoja_001618, glysoja_001642, glysoja_001705, glysoja_001720, glysoja_001913, glysoja_002150, glysoja_002195, glysoja_002231, glysoja_002256,
glysoja_002279, glysoja_002430, glysoja_002441, glysoja_002479, glysoja_002512, glysoja_002660, glysoja_002931, glysoja_003037, glysoja_003371, glysoja_003372, glysoja_003387, glysoja_003398, glysoja_003443, glysoja_003452, glysoja_003508, glysoja_003601, glysoja_003610, glysoja_003713, glysoja_003768, glysoja_004170, glysoja_004199, glysoja_004404, glysoja_004440, glysoja_004556, glysoja_004706,
glysoja_004749, glysoja_004819, glysoja_004914, glysoja_004947, glysoja_005265, glysoja_005337, glysoja_005361, glysoja_005431, glysoja_005535, glysoja_005578, glysoja_005584, glysoja_005769, glysoja_006017, glysoja_006056, glysoja_006132, glysoja_006275, glysoja_006281, glysoja_006295, glysoja_006341, glysoja_006413, glysoja_006480, glysoja_006481, glysoja_006554, glysoja_006570, glysoja_006576,
glysoja_006624, glysoja_006794, glysoja_006800, glysoja_006815, glysoja_006854, glysoja_006886, glysoja_007000, glysoja_007020, glysoja_007038, glysoja_007160, glysoja_007181, glysoja_007225, glysoja_007289, glysoja_007319, glysoja_007338, glysoja_007583, glysoja_007782, glysoja_007803, glysoja_007886, glysoja_007926, glysoja_007932, glysoja_007942, glysoja_007972, glysoja_008040, glysoja_008046,
glysoja_008070, glysoja_008222, glysoja_008235, glysoja_008379, glysoja_008389, glysoja_008412, glysoja_008572, glysoja_008695, glysoja_008757, glysoja_008804, glysoja_009158, glysoja_009217, glysoja_009396, glysoja_009591, glysoja_009636, glysoja_009712, glysoja_009935, glysoja_010018, glysoja_010028, glysoja_010112, glysoja_010130, glysoja_010207, glysoja_010311, glysoja_010571, glysoja_010591,
glysoja_010620, glysoja_010631, glysoja_010657, glysoja_010735, glysoja_010844, glysoja_010909, glysoja_010920, glysoja_010923, glysoja_010930, glysoja_010949, glysoja_010950, glysoja_010959, glysoja_010991, glysoja_011094, glysoja_011205, glysoja_011424, glysoja_011558, glysoja_011581, glysoja_011660, glysoja_011764, glysoja_011774, glysoja_011835, glysoja_011860, glysoja_011873, glysoja_011969,
glysoja_011992, glysoja_012197, glysoja_012284, glysoja_012362, glysoja_012375, glysoja_012377, glysoja_012387, glysoja_012389, glysoja_012425, glysoja_012435, glysoja_012451, glysoja_012567, glysoja_012671, glysoja_012694, glysoja_012763, glysoja_012795, glysoja_012845, glysoja_012910, glysoja_012973, glysoja_013090, glysoja_013097, glysoja_013127, glysoja_013129, glysoja_013188, glysoja_013246,
glysoja_013394, glysoja_013559, glysoja_013680, glysoja_013719, glysoja_013970, glysoja_014022, glysoja_014149, glysoja_014342, glysoja_014353, glysoja_014399, glysoja_014503, glysoja_014517, glysoja_014558, glysoja_014667, glysoja_014686, glysoja_014759, glysoja_014839, glysoja_014975, glysoja_014991, glysoja_015049, glysoja_015091, glysoja_015116, glysoja_015145, glysoja_015152, glysoja_015170,
glysoja_015291, glysoja_015360, glysoja_015368, glysoja_015421, glysoja_015435, glysoja_015458, glysoja_015619, glysoja_015623, glysoja_015686, glysoja_015712, glysoja_015733, glysoja_015814, glysoja_015831, glysoja_015893, glysoja_016207, glysoja_016223, glysoja_016247, glysoja_016293, glysoja_016378, glysoja_016399, glysoja_016501, glysoja_016670, glysoja_016757, glysoja_016831, glysoja_016879,
glysoja_016951, glysoja_017089, glysoja_017124, glysoja_017283, glysoja_017306, glysoja_017363, glysoja_017419, glysoja_017487, glysoja_017601, glysoja_017657, glysoja_017673, glysoja_017690, glysoja_017716, glysoja_017727, glysoja_017836, glysoja_018026, glysoja_018053, glysoja_018224, glysoja_018238, glysoja_018353, glysoja_018459, glysoja_018534, glysoja_018589, glysoja_018747, glysoja_018820,
glysoja_018821, glysoja_018827, glysoja_018831, glysoja_018991, glysoja_019125, glysoja_019136, glysoja_019274, glysoja_019364, glysoja_019366, glysoja_019419, glysoja_019421, glysoja_019435, glysoja_019446, glysoja_019478, glysoja_019487, glysoja_019515, glysoja_019516, glysoja_019581, glysoja_019587, glysoja_019637, glysoja_019638, glysoja_019759, glysoja_019876, glysoja_019898, glysoja_020046,
glysoja_020053, glysoja_020093, glysoja_020155, glysoja_020157, glysoja_020216, glysoja_020310, glysoja_020368, glysoja_020424, glysoja_020457, glysoja_020467, glysoja_020493, glysoja_020527, glysoja_020547, glysoja_020588, glysoja_020645, glysoja_020683, glysoja_020718, glysoja_020728, glysoja_020792, glysoja_020933, glysoja_020936, glysoja_021009, glysoja_021040, glysoja_021063, glysoja_021139,
glysoja_021316, glysoja_021377, glysoja_021391, glysoja_021456, glysoja_021462, glysoja_021492, glysoja_021577, glysoja_021587, glysoja_021639, glysoja_021782, glysoja_021828, glysoja_021834, glysoja_022084, glysoja_022089, glysoja_022147, glysoja_022330, glysoja_022419, glysoja_022465, glysoja_023163, glysoja_023189, glysoja_023290, glysoja_023529, glysoja_023575, glysoja_023602, glysoja_023646,
glysoja_023665, glysoja_023770, glysoja_023944, glysoja_024007, glysoja_024034, glysoja_024058, glysoja_024259, glysoja_024378, glysoja_024431, glysoja_024436, glysoja_024485, glysoja_024574, glysoja_024600, glysoja_024642, glysoja_024735, glysoja_024793, glysoja_024894, glysoja_024999, glysoja_025087, glysoja_025224, glysoja_025257, glysoja_025297, glysoja_025310, glysoja_025365, glysoja_025376,
glysoja_025466, glysoja_025474, glysoja_025568, glysoja_025618, glysoja_025699, glysoja_025854, glysoja_025984, glysoja_026042, glysoja_026048, glysoja_026186, glysoja_026272, glysoja_026289, glysoja_026348, glysoja_026358, glysoja_026403, glysoja_026404, glysoja_026512, glysoja_026570, glysoja_026663, glysoja_026692, glysoja_026806, glysoja_026822, glysoja_026856, glysoja_026880, glysoja_027044,
glysoja_027051, glysoja_027219, glysoja_027267, glysoja_027291, glysoja_027359, glysoja_027487, glysoja_027661, glysoja_027733, glysoja_027854, glysoja_027932, glysoja_027937, glysoja_027974, glysoja_028097, glysoja_028112, glysoja_028113, glysoja_028127, glysoja_028179, glysoja_028224, glysoja_028229, glysoja_028267, glysoja_028279, glysoja_028327, glysoja_028402, glysoja_028667, glysoja_028695,
glysoja_028827, glysoja_028882, glysoja_029055, glysoja_029185, glysoja_029259, glysoja_029304, glysoja_029391, glysoja_029676, glysoja_029769, glysoja_029814, glysoja_030190, glysoja_030257, glysoja_030404, glysoja_030543, glysoja_030551, glysoja_030567, glysoja_030615, glysoja_030619, glysoja_030644, glysoja_030668, glysoja_030718, glysoja_030766, glysoja_030807, glysoja_030814, glysoja_030860,
glysoja_030872, glysoja_030874, glysoja_031075, glysoja_031128, glysoja_031373, glysoja_031449, glysoja_031453, glysoja_031572, glysoja_031648, glysoja_031767, glysoja_031794, glysoja_031811, glysoja_031851, glysoja_031924, glysoja_032016, glysoja_032180, glysoja_032213, glysoja_032229, glysoja_032437, glysoja_032438, glysoja_032448, glysoja_032526, glysoja_032561, glysoja_032622, glysoja_032697,
glysoja_032702, glysoja_032798, glysoja_032883, glysoja_032908, glysoja_032927, glysoja_033044, glysoja_033172, glysoja_033190, glysoja_033222, glysoja_033292, glysoja_033361, glysoja_033364, glysoja_033387, glysoja_033500, glysoja_033537, glysoja_033558, glysoja_033580, glysoja_033719, glysoja_033850, glysoja_033957, glysoja_034097, glysoja_034185, glysoja_034294, glysoja_034322, glysoja_034446,
glysoja_034450, glysoja_034552, glysoja_034665, glysoja_034669, glysoja_034727, glysoja_034735, glysoja_034744, glysoja_034815, glysoja_034980, glysoja_035196, glysoja_035198, glysoja_035253, glysoja_035278, glysoja_035421, glysoja_035502, glysoja_035557, glysoja_035640, glysoja_035699, glysoja_035725, glysoja_035794, glysoja_035814, glysoja_035905, glysoja_035945, glysoja_036079, glysoja_036276,
glysoja_036375, glysoja_036431, glysoja_036535, glysoja_036562, glysoja_036587, glysoja_036636, glysoja_036839, glysoja_036840, glysoja_036848, glysoja_036873, glysoja_036953, glysoja_037117, glysoja_037131, glysoja_037148, glysoja_037299, glysoja_037397, glysoja_037544, glysoja_037676, glysoja_037770, glysoja_037868, glysoja_037993, glysoja_038015, glysoja_038059, glysoja_038120, glysoja_038173,
glysoja_038174, glysoja_038247, glysoja_038329, glysoja_038443, glysoja_038513, glysoja_038619, glysoja_038751, glysoja_038757, glysoja_038892, glysoja_038981, glysoja_039009, glysoja_039067, glysoja_039093, glysoja_039152, glysoja_039466, glysoja_039569, glysoja_039588, glysoja_039661, glysoja_039704, glysoja_039915, glysoja_040026, glysoja_040092, glysoja_040102, glysoja_040318, glysoja_040368,
glysoja_040466, glysoja_040687, glysoja_040736, glysoja_040923, glysoja_041003, glysoja_041039, glysoja_041133, glysoja_041233, glysoja_041239, glysoja_041257, glysoja_041413, glysoja_041443, glysoja_041447, glysoja_041487, glysoja_041569, glysoja_041602, glysoja_041624, glysoja_041696, glysoja_041731, glysoja_042006, glysoja_042172, glysoja_042180, glysoja_042239, glysoja_042249, glysoja_042282,
glysoja_042372, glysoja_042417, glysoja_042497, glysoja_042501, glysoja_042800, glysoja_042858, glysoja_042876, glysoja_042881, glysoja_042943, glysoja_043019, glysoja_043102, glysoja_043105, glysoja_043177, glysoja_043365, glysoja_043372, glysoja_043431, glysoja_043446, glysoja_043449, glysoja_043518, glysoja_043534, glysoja_043580, glysoja_043606, glysoja_043659, glysoja_043681, glysoja_043690,
glysoja_043764, glysoja_043862, glysoja_044010, glysoja_044049, glysoja_044131, glysoja_044138, glysoja_044225, glysoja_044230, glysoja_044247, glysoja_044340, glysoja_044442, glysoja_044445, glysoja_044492, glysoja_044498, glysoja_044583, glysoja_044638, glysoja_044717, glysoja_044729, glysoja_044819, glysoja_044966, glysoja_045027, glysoja_045224, glysoja_045337, glysoja_045432, glysoja_045448,
glysoja_045488, glysoja_045502, glysoja_045509, glysoja_045570, glysoja_045601, glysoja_045641, glysoja_045645, glysoja_045673, glysoja_045850, glysoja_045894, glysoja_045970, glysoja_046020, glysoja_046068, glysoja_046147, glysoja_046177, glysoja_046278, glysoja_046310, glysoja_046424, glysoja_046701, glysoja_047066, glysoja_047148, glysoja_047275, glysoja_047528, glysoja_047652, glysoja_047687,
glysoja_047720, glysoja_047948, glysoja_047974, glysoja_048156, glysoja_048209, glysoja_048211, glysoja_048291, glysoja_048388, glysoja_048391, glysoja_048435, glysoja_048782, glysoja_048795, glysoja_049064, glysoja_049121, glysoja_049145, glysoja_049199, glysoja_049279, glysoja_049309, glysoja_049629, glysoja_049682, glysoja_050081, glysoja_050152

Targets with a motif in a conserved element (3014):
glysoja_000004, glysoja_000017, glysoja_000018, glysoja_000042, glysoja_000043, glysoja_000053, glysoja_000060, glysoja_000061, glysoja_000074, glysoja_000101, glysoja_000123, glysoja_000166, glysoja_000180, glysoja_000192, glysoja_000211, glysoja_000220, glysoja_000229, glysoja_000329, glysoja_000350, glysoja_000393, glysoja_000402, glysoja_000416, glysoja_000435, glysoja_000443, glysoja_000450,
glysoja_000462, glysoja_000471, glysoja_000476, glysoja_000480, glysoja_000487, glysoja_000513, glysoja_000526, glysoja_000546, glysoja_000552, glysoja_000572, glysoja_000573, glysoja_000597, glysoja_000602, glysoja_000611, glysoja_000614, glysoja_000625, glysoja_000632, glysoja_000648, glysoja_000688, glysoja_000707, glysoja_000716, glysoja_000717, glysoja_000737, glysoja_000784, glysoja_000790,
glysoja_000791, glysoja_000800, glysoja_000801, glysoja_000802, glysoja_000806, glysoja_000810, glysoja_000842, glysoja_000880, glysoja_000893, glysoja_000906, glysoja_000909, glysoja_000929, glysoja_000931, glysoja_000965, glysoja_001003, glysoja_001011, glysoja_001017, glysoja_001025, glysoja_001032, glysoja_001050, glysoja_001059, glysoja_001106, glysoja_001117, glysoja_001129, glysoja_001143,
glysoja_001165, glysoja_001167, glysoja_001176, glysoja_001185, glysoja_001201, glysoja_001202, glysoja_001224, glysoja_001248, glysoja_001254, glysoja_001271, glysoja_001299, glysoja_001341, glysoja_001349, glysoja_001350, glysoja_001405, glysoja_001416, glysoja_001419, glysoja_001420, glysoja_001500, glysoja_001508, glysoja_001511, glysoja_001517, glysoja_001524, glysoja_001533, glysoja_001534,
glysoja_001553, glysoja_001574, glysoja_001594, glysoja_001607, glysoja_001611, glysoja_001632, glysoja_001647, glysoja_001674, glysoja_001696, glysoja_001715, glysoja_001716, glysoja_001745, glysoja_001752, glysoja_001778, glysoja_001784, glysoja_001786, glysoja_001787, glysoja_001792, glysoja_001822, glysoja_001825, glysoja_001828, glysoja_001843, glysoja_001848, glysoja_001871, glysoja_001874,
glysoja_001900, glysoja_001910, glysoja_001912, glysoja_001922, glysoja_001955, glysoja_001980, glysoja_001990, glysoja_002006, glysoja_002041, glysoja_002048, glysoja_002085, glysoja_002103, glysoja_002111, glysoja_002117, glysoja_002133, glysoja_002143, glysoja_002145, glysoja_002158, glysoja_002166, glysoja_002198, glysoja_002210, glysoja_002239, glysoja_002258, glysoja_002276, glysoja_002291,
glysoja_002293, glysoja_002297, glysoja_002298, glysoja_002307, glysoja_002324, glysoja_002343, glysoja_002352, glysoja_002355, glysoja_002357, glysoja_002375, glysoja_002392, glysoja_002452, glysoja_002456, glysoja_002486, glysoja_002493, glysoja_002499, glysoja_002522, glysoja_002544, glysoja_002546, glysoja_002561, glysoja_002565, glysoja_002570, glysoja_002572, glysoja_002584, glysoja_002585,
glysoja_002597, glysoja_002598, glysoja_002600, glysoja_002601, glysoja_002602, glysoja_002604, glysoja_002616, glysoja_002629, glysoja_002653, glysoja_002666, glysoja_002682, glysoja_002693, glysoja_002698, glysoja_002725, glysoja_002732, glysoja_002738, glysoja_002746, glysoja_002749, glysoja_002768, glysoja_002800, glysoja_002808, glysoja_002809, glysoja_002814, glysoja_002827, glysoja_002833,
glysoja_002840, glysoja_002869, glysoja_002881, glysoja_002889, glysoja_002895, glysoja_002897, glysoja_002904, glysoja_002948, glysoja_002955, glysoja_002971, glysoja_002983, glysoja_002987, glysoja_003025, glysoja_003041, glysoja_003058, glysoja_003080, glysoja_003092, glysoja_003113, glysoja_003116, glysoja_003124, glysoja_003128, glysoja_003129, glysoja_003146, glysoja_003149, glysoja_003150,
glysoja_003164, glysoja_003182, glysoja_003211, glysoja_003221, glysoja_003289, glysoja_003299, glysoja_003302, glysoja_003328, glysoja_003337, glysoja_003349, glysoja_003357, glysoja_003367, glysoja_003370, glysoja_003388, glysoja_003392, glysoja_003399, glysoja_003402, glysoja_003423, glysoja_003445, glysoja_003450, glysoja_003473, glysoja_003485, glysoja_003497, glysoja_003525, glysoja_003533,
glysoja_003541, glysoja_003550, glysoja_003593, glysoja_003595, glysoja_003660, glysoja_003661, glysoja_003680, glysoja_003733, glysoja_003741, glysoja_003772, glysoja_003774, glysoja_003775, glysoja_003806, glysoja_003838, glysoja_003882, glysoja_003898, glysoja_003902, glysoja_003905, glysoja_003918, glysoja_003963, glysoja_003967, glysoja_003975, glysoja_003980, glysoja_003986, glysoja_003992,
glysoja_004027, glysoja_004032, glysoja_004035, glysoja_004043, glysoja_004066, glysoja_004098, glysoja_004099, glysoja_004145, glysoja_004148, glysoja_004162, glysoja_004165, glysoja_004214, glysoja_004277, glysoja_004293, glysoja_004302, glysoja_004303, glysoja_004341, glysoja_004346, glysoja_004350, glysoja_004357, glysoja_004392, glysoja_004396, glysoja_004409, glysoja_004433, glysoja_004446,
glysoja_004530, glysoja_004545, glysoja_004573, glysoja_004587, glysoja_004597, glysoja_004602, glysoja_004614, glysoja_004615, glysoja_004660, glysoja_004667, glysoja_004684, glysoja_004710, glysoja_004718, glysoja_004801, glysoja_004841, glysoja_004850, glysoja_004856, glysoja_004877, glysoja_004885, glysoja_004895, glysoja_004907, glysoja_004932, glysoja_004933, glysoja_004934, glysoja_004971,
glysoja_004978, glysoja_005040, glysoja_005043, glysoja_005046, glysoja_005050, glysoja_005111, glysoja_005119, glysoja_005160, glysoja_005163, glysoja_005165, glysoja_005180, glysoja_005196, glysoja_005210, glysoja_005211, glysoja_005219, glysoja_005231, glysoja_005248, glysoja_005257, glysoja_005264, glysoja_005267, glysoja_005274, glysoja_005302, glysoja_005311, glysoja_005322, glysoja_005327,
glysoja_005340, glysoja_005354, glysoja_005357, glysoja_005381, glysoja_005383, glysoja_005388, glysoja_005394, glysoja_005396, glysoja_005481, glysoja_005483, glysoja_005519, glysoja_005523, glysoja_005570, glysoja_005574, glysoja_005580, glysoja_005608, glysoja_005623, glysoja_005636, glysoja_005659, glysoja_005661, glysoja_005695, glysoja_005701, glysoja_005722, glysoja_005730, glysoja_005734,
glysoja_005738, glysoja_005748, glysoja_005749, glysoja_005760, glysoja_005771, glysoja_005776, glysoja_005783, glysoja_005788, glysoja_005793, glysoja_005799, glysoja_005806, glysoja_005808, glysoja_005828, glysoja_005829, glysoja_005830, glysoja_005838, glysoja_005845, glysoja_005846, glysoja_005858, glysoja_005899, glysoja_005908, glysoja_005945, glysoja_005951, glysoja_005953, glysoja_005959,
glysoja_005982, glysoja_005985, glysoja_006020, glysoja_006036, glysoja_006098, glysoja_006124, glysoja_006149, glysoja_006156, glysoja_006158, glysoja_006165, glysoja_006193, glysoja_006198, glysoja_006236, glysoja_006238, glysoja_006249, glysoja_006253, glysoja_006269, glysoja_006330, glysoja_006340, glysoja_006393, glysoja_006394, glysoja_006424, glysoja_006429, glysoja_006453, glysoja_006482,
glysoja_006534, glysoja_006536, glysoja_006547, glysoja_006553, glysoja_006587, glysoja_006603, glysoja_006605, glysoja_006616, glysoja_006617, glysoja_006618, glysoja_006619, glysoja_006790, glysoja_006791, glysoja_006795, glysoja_006801, glysoja_006811, glysoja_006847, glysoja_006881, glysoja_006891, glysoja_006893, glysoja_006897, glysoja_006912, glysoja_006913, glysoja_006914, glysoja_006915,
glysoja_006942, glysoja_006960, glysoja_006964, glysoja_006968, glysoja_006995, glysoja_007015, glysoja_007030, glysoja_007035, glysoja_007065, glysoja_007070, glysoja_007084, glysoja_007099, glysoja_007151, glysoja_007163, glysoja_007218, glysoja_007253, glysoja_007258, glysoja_007263, glysoja_007267, glysoja_007286, glysoja_007299, glysoja_007311, glysoja_007346, glysoja_007382, glysoja_007385,
glysoja_007391, glysoja_007433, glysoja_007448, glysoja_007468, glysoja_007473, glysoja_007476, glysoja_007495, glysoja_007513, glysoja_007547, glysoja_007555, glysoja_007568, glysoja_007580, glysoja_007586, glysoja_007588, glysoja_007611, glysoja_007627, glysoja_007640, glysoja_007646, glysoja_007676, glysoja_007683, glysoja_007709, glysoja_007720, glysoja_007737, glysoja_007738, glysoja_007740,
glysoja_007751, glysoja_007760, glysoja_007763, glysoja_007792, glysoja_007806, glysoja_007815, glysoja_007819, glysoja_007823, glysoja_007837, glysoja_007864, glysoja_007878, glysoja_007880, glysoja_007882, glysoja_007897, glysoja_007899, glysoja_007934, glysoja_007964, glysoja_007996, glysoja_008003, glysoja_008017, glysoja_008022, glysoja_008029, glysoja_008034, glysoja_008037, glysoja_008043,
glysoja_008088, glysoja_008095, glysoja_008105, glysoja_008176, glysoja_008188, glysoja_008189, glysoja_008226, glysoja_008244, glysoja_008256, glysoja_008267, glysoja_008288, glysoja_008352, glysoja_008357, glysoja_008359, glysoja_008376, glysoja_008391, glysoja_008393, glysoja_008398, glysoja_008400, glysoja_008402, glysoja_008426, glysoja_008441, glysoja_008442, glysoja_008457, glysoja_008467,
glysoja_008492, glysoja_008493, glysoja_008516, glysoja_008547, glysoja_008573, glysoja_008607, glysoja_008631, glysoja_008634, glysoja_008664, glysoja_008675, glysoja_008714, glysoja_008736, glysoja_008749, glysoja_008753, glysoja_008772, glysoja_008782, glysoja_008792, glysoja_008803, glysoja_008839, glysoja_008863, glysoja_008873, glysoja_008877, glysoja_008879, glysoja_008890, glysoja_008904,
glysoja_008906, glysoja_008931, glysoja_008932, glysoja_008956, glysoja_008964, glysoja_008976, glysoja_009023, glysoja_009028, glysoja_009065, glysoja_009082, glysoja_009086, glysoja_009121, glysoja_009133, glysoja_009153, glysoja_009177, glysoja_009201, glysoja_009203, glysoja_009205, glysoja_009227, glysoja_009229, glysoja_009235, glysoja_009245, glysoja_009263, glysoja_009289, glysoja_009290,
glysoja_009309, glysoja_009323, glysoja_009331, glysoja_009339, glysoja_009354, glysoja_009383, glysoja_009394, glysoja_009414, glysoja_009419, glysoja_009440, glysoja_009446, glysoja_009482, glysoja_009521, glysoja_009573, glysoja_009583, glysoja_009595, glysoja_009608, glysoja_009610, glysoja_009626, glysoja_009631, glysoja_009655, glysoja_009736, glysoja_009757, glysoja_009782, glysoja_009790,
glysoja_009820, glysoja_009824, glysoja_009825, glysoja_009946, glysoja_009983, glysoja_009986, glysoja_009992, glysoja_010014, glysoja_010043, glysoja_010052, glysoja_010069, glysoja_010084, glysoja_010094, glysoja_010126, glysoja_010160, glysoja_010170, glysoja_010173, glysoja_010186, glysoja_010225, glysoja_010248, glysoja_010256, glysoja_010278, glysoja_010289, glysoja_010317, glysoja_010328,
glysoja_010329, glysoja_010333, glysoja_010347, glysoja_010354, glysoja_010390, glysoja_010415, glysoja_010424, glysoja_010443, glysoja_010495, glysoja_010502, glysoja_010508, glysoja_010509, glysoja_010518, glysoja_010519, glysoja_010525, glysoja_010526, glysoja_010555, glysoja_010574, glysoja_010585, glysoja_010601, glysoja_010619, glysoja_010637, glysoja_010651, glysoja_010654, glysoja_010663,
glysoja_010698, glysoja_010707, glysoja_010723, glysoja_010728, glysoja_010729, glysoja_010752, glysoja_010765, glysoja_010779, glysoja_010787, glysoja_010819, glysoja_010827, glysoja_010832, glysoja_010861, glysoja_010865, glysoja_010907, glysoja_010946, glysoja_010958, glysoja_010969, glysoja_010988, glysoja_010989, glysoja_010998, glysoja_011019, glysoja_011026, glysoja_011048, glysoja_011054,
glysoja_011060, glysoja_011063, glysoja_011068, glysoja_011070, glysoja_011072, glysoja_011081, glysoja_011095, glysoja_011103, glysoja_011108, glysoja_011117, glysoja_011130, glysoja_011173, glysoja_011185, glysoja_011187, glysoja_011202, glysoja_011209, glysoja_011254, glysoja_011262, glysoja_011266, glysoja_011276, glysoja_011278, glysoja_011286, glysoja_011292, glysoja_011293, glysoja_011362,
glysoja_011413, glysoja_011421, glysoja_011447, glysoja_011450, glysoja_011451, glysoja_011463, glysoja_011472, glysoja_011503, glysoja_011517, glysoja_011571, glysoja_011578, glysoja_011590, glysoja_011600, glysoja_011613, glysoja_011620, glysoja_011651, glysoja_011705, glysoja_011727, glysoja_011743, glysoja_011748, glysoja_011769, glysoja_011780, glysoja_011787, glysoja_011805, glysoja_011819,
glysoja_011834, glysoja_011840, glysoja_011843, glysoja_011856, glysoja_011865, glysoja_011874, glysoja_011876, glysoja_011885, glysoja_011901, glysoja_011915, glysoja_011938, glysoja_011965, glysoja_011970, glysoja_011979, glysoja_011980, glysoja_011986, glysoja_011995, glysoja_012001, glysoja_012018, glysoja_012064, glysoja_012074, glysoja_012084, glysoja_012111, glysoja_012118, glysoja_012121,
glysoja_012133, glysoja_012138, glysoja_012149, glysoja_012158, glysoja_012181, glysoja_012185, glysoja_012217, glysoja_012235, glysoja_012239, glysoja_012245, glysoja_012272, glysoja_012285, glysoja_012303, glysoja_012353, glysoja_012363, glysoja_012368, glysoja_012416, glysoja_012422, glysoja_012424, glysoja_012453, glysoja_012494, glysoja_012500, glysoja_012504, glysoja_012509, glysoja_012523,
glysoja_012524, glysoja_012530, glysoja_012537, glysoja_012547, glysoja_012553, glysoja_012563, glysoja_012587, glysoja_012588, glysoja_012640, glysoja_012663, glysoja_012675, glysoja_012685, glysoja_012686, glysoja_012692, glysoja_012700, glysoja_012712, glysoja_012736, glysoja_012745, glysoja_012753, glysoja_012768, glysoja_012793, glysoja_012809, glysoja_012823, glysoja_012824, glysoja_012832,
glysoja_012850, glysoja_012853, glysoja_012877, glysoja_012886, glysoja_012898, glysoja_012916, glysoja_012951, glysoja_012952, glysoja_012983, glysoja_012985, glysoja_013004, glysoja_013015, glysoja_013029, glysoja_013031, glysoja_013062, glysoja_013079, glysoja_013084, glysoja_013131, glysoja_013141, glysoja_013151, glysoja_013167, glysoja_013207, glysoja_013208, glysoja_013239, glysoja_013270,
glysoja_013272, glysoja_013299, glysoja_013311, glysoja_013322, glysoja_013325, glysoja_013361, glysoja_013375, glysoja_013379, glysoja_013380, glysoja_013389, glysoja_013399, glysoja_013400, glysoja_013415, glysoja_013417, glysoja_013434, glysoja_013447, glysoja_013472, glysoja_013490, glysoja_013506, glysoja_013546, glysoja_013582, glysoja_013604, glysoja_013619, glysoja_013642, glysoja_013656,
glysoja_013690, glysoja_013702, glysoja_013718, glysoja_013731, glysoja_013760, glysoja_013786, glysoja_013796, glysoja_013801, glysoja_013811, glysoja_013812, glysoja_013816, glysoja_013824, glysoja_013830, glysoja_013831, glysoja_013835, glysoja_013844, glysoja_013856, glysoja_013885, glysoja_013888, glysoja_013905, glysoja_013908, glysoja_013909, glysoja_013949, glysoja_013954, glysoja_013958,
glysoja_013975, glysoja_013979, glysoja_014008, glysoja_014013, glysoja_014020, glysoja_014036, glysoja_014040, glysoja_014049, glysoja_014058, glysoja_014105, glysoja_014107, glysoja_014108, glysoja_014110, glysoja_014135, glysoja_014138, glysoja_014139, glysoja_014141, glysoja_014199, glysoja_014210, glysoja_014226, glysoja_014249, glysoja_014255, glysoja_014288, glysoja_014289, glysoja_014304,
glysoja_014313, glysoja_014328, glysoja_014340, glysoja_014355, glysoja_014360, glysoja_014375, glysoja_014407, glysoja_014425, glysoja_014445, glysoja_014453, glysoja_014464, glysoja_014468, glysoja_014495, glysoja_014512, glysoja_014525, glysoja_014531, glysoja_014568, glysoja_014573, glysoja_014604, glysoja_014616, glysoja_014638, glysoja_014666, glysoja_014699, glysoja_014764, glysoja_014790,
glysoja_014816, glysoja_014824, glysoja_014840, glysoja_014844, glysoja_014857, glysoja_014869, glysoja_014878, glysoja_014882, glysoja_014883, glysoja_014884, glysoja_014896, glysoja_014902, glysoja_014904, glysoja_014915, glysoja_014920, glysoja_014938, glysoja_014942, glysoja_014962, glysoja_014974, glysoja_014977, glysoja_015001, glysoja_015025, glysoja_015031, glysoja_015044, glysoja_015115,
glysoja_015123, glysoja_015127, glysoja_015140, glysoja_015165, glysoja_015183, glysoja_015186, glysoja_015205, glysoja_015214, glysoja_015225, glysoja_015260, glysoja_015272, glysoja_015298, glysoja_015309, glysoja_015311, glysoja_015322, glysoja_015333, glysoja_015410, glysoja_015426, glysoja_015433, glysoja_015441, glysoja_015450, glysoja_015452, glysoja_015470, glysoja_015486, glysoja_015518,
glysoja_015525, glysoja_015526, glysoja_015550, glysoja_015561, glysoja_015570, glysoja_015573, glysoja_015586, glysoja_015621, glysoja_015641, glysoja_015644, glysoja_015649, glysoja_015666, glysoja_015667, glysoja_015678, glysoja_015688, glysoja_015691, glysoja_015696, glysoja_015737, glysoja_015741, glysoja_015760, glysoja_015769, glysoja_015780, glysoja_015783, glysoja_015792, glysoja_015799,
glysoja_015836, glysoja_015848, glysoja_015901, glysoja_015915, glysoja_015929, glysoja_015933, glysoja_015936, glysoja_015947, glysoja_015960, glysoja_015961, glysoja_015970, glysoja_015988, glysoja_015989, glysoja_016009, glysoja_016010, glysoja_016016, glysoja_016075, glysoja_016078, glysoja_016094, glysoja_016095, glysoja_016097, glysoja_016113, glysoja_016116, glysoja_016117, glysoja_016132,
glysoja_016148, glysoja_016150, glysoja_016153, glysoja_016180, glysoja_016206, glysoja_016217, glysoja_016227, glysoja_016231, glysoja_016241, glysoja_016267, glysoja_016270, glysoja_016281, glysoja_016286, glysoja_016298, glysoja_016309, glysoja_016311, glysoja_016319, glysoja_016330, glysoja_016335, glysoja_016341, glysoja_016351, glysoja_016407, glysoja_016429, glysoja_016446, glysoja_016454,
glysoja_016463, glysoja_016488, glysoja_016497, glysoja_016523, glysoja_016530, glysoja_016559, glysoja_016574, glysoja_016609, glysoja_016682, glysoja_016687, glysoja_016740, glysoja_016743, glysoja_016744, glysoja_016750, glysoja_016781, glysoja_016819, glysoja_016834, glysoja_016861, glysoja_016862, glysoja_016870, glysoja_016875, glysoja_016876, glysoja_016893, glysoja_016917, glysoja_016921,
glysoja_016971, glysoja_016978, glysoja_016980, glysoja_017047, glysoja_017051, glysoja_017066, glysoja_017070, glysoja_017074, glysoja_017081, glysoja_017100, glysoja_017104, glysoja_017132, glysoja_017139, glysoja_017160, glysoja_017197, glysoja_017235, glysoja_017237, glysoja_017267, glysoja_017327, glysoja_017335, glysoja_017405, glysoja_017412, glysoja_017413, glysoja_017422, glysoja_017429,
glysoja_017489, glysoja_017494, glysoja_017503, glysoja_017507, glysoja_017518, glysoja_017525, glysoja_017533, glysoja_017543, glysoja_017562, glysoja_017567, glysoja_017572, glysoja_017573, glysoja_017580, glysoja_017586, glysoja_017603, glysoja_017612, glysoja_017618, glysoja_017622, glysoja_017625, glysoja_017645, glysoja_017667, glysoja_017669, glysoja_017692, glysoja_017698, glysoja_017739,
glysoja_017749, glysoja_017754, glysoja_017770, glysoja_017786, glysoja_017788, glysoja_017792, glysoja_017799, glysoja_017805, glysoja_017818, glysoja_017839, glysoja_017840, glysoja_017860, glysoja_017865, glysoja_017870, glysoja_017873, glysoja_017891, glysoja_017897, glysoja_017919, glysoja_017925, glysoja_017940, glysoja_017943, glysoja_017947, glysoja_017948, glysoja_017972, glysoja_018002
